DNA damage response > homologous recombination repair (HR) > Smc5-Smc6 complex > NSE5-NSE6 subcomplex > component NSE5
Oropetium thomaeum, MapMan bin assignment (PLAZA 5.0)

Identifier: 14.3.6.3.1
Parent bin: DNA damage response > homologous recombination repair (HR) > Smc5-Smc6 complex > NSE5-NSE6 subcomplex

Genes assigned to this bin (1):
- Ot_Chr4_gn35236
